MapMan bin: RNA processing > RNA modification > mRNA methylation > N6-methylated AMP degradation
Species: Brachypodium distachyon
Database: MapMan bin assignment (PLAZA 5.0)
Identifier: 16.5.8.4
Parent bin: RNA processing > RNA modification > mRNA methylation
Child terms with annotated genes: RNA processing > RNA modification > mRNA methylation > N6-methylated AMP degradation > N6-methylated-AMP deaminase (MAPDA/ADAL) (3)

RNA processing > RNA modification > mRNA methylation > N6-methylated AMP degradation > N6-methylated-AMP deaminase (MAPDA/ADAL) (3):
LOC100822689, LOC100822383, Bradi1g11466
